MapMan bin: RNA biosynthesis > RNA polymerase II-dependent transcription > transcription initiation > basal transcription factor (TFIIb)
Species: Setaria italica
Database: MapMan bin assignment (PLAZA 5.0)
Identifier: 15.3.3.2
Parent bin: RNA biosynthesis > RNA polymerase II-dependent transcription > transcription initiation

Genes assigned to this bin (1):
- Seita.2G287900
